Coenzyme A biosynthesis in Streptomyces wuyuanensis

Class: Cofactor biosynthesis. Proteins placed by automatic annotation (unreviewed entries).

Sub-pathway: CoA from (R)-pantothenate
Step 1 of 5: pantothenate kinase (EC 2.7.1.33). Genes: coaA (SAMN05444921_112105, A0A1G9VH10), coaX (SAMN05444921_12739, A0A1H0BGC8)
  (R)-pantothenate + ATP = (R)-4'-phosphopantothenate + ADP + H(+) [RHEA:16373]
Step 3 of 5: phosphopantothenoylcysteine decarboxylase (EC 4.1.1.36); phosphopantothenate--cysteine ligase (CTP) (EC 6.3.2.5). Genes: coaBC (SAMN05444921_11789, A0A1G9Y0D1)
  N-[(R)-4-phosphopantothenoyl]-L-cysteine + H(+) = (R)-4'-phosphopantetheine + CO2 [RHEA:16793]
  (R)-4'-phosphopantothenate + L-cysteine + CTP = N-[(R)-4-phosphopantothenoyl]-L-cysteine + CMP + diphosphate + H(+) [RHEA:19397]
Step 4 of 5: pantetheine-phosphate adenylyltransferase (EC 2.7.7.3). Genes: coaD (SAMN05444921_105205, A0A1G9RGA0)
  (R)-4'-phosphopantetheine + ATP + H(+) = 3'-dephospho-CoA + diphosphate [RHEA:19801]
Step 5 of 5: dephospho-CoA kinase (EC 2.7.1.24). Genes: coaE (SAMN05444921_104172, A0A1G9QNV0)
  3'-dephospho-CoA + ATP = ADP + CoA + H(+) [RHEA:18245]
